One subsystem of KBase model GCF_000204925.1, a genome-scale metabolic model of Metallosphaera cuprina Ar-4: 8 reactions and 6 genes.
The model file names no subsystems; reactions are grouped by the subsystem or pathway that their identifiers have in BiGG, VMH, KEGG or MetaCyc, so a group may be only a fragment of its pathway.

1. acetyl-CoA:3-methyl-2-oxobutanoate C-acetyltransferase (thioester-hydrolysing, carboxymethyl-forming), EC 2.3.3.13, 4.1.3.12
   H2O + Acetyl-CoA + 3-Methyl-2-oxobutanoate => CoA + H+ + 2-Isopropylmalate  (cytosol)
   Genes: MCUP_RS06935

2. 2-Isopropylmalate hydro-lyase, EC 4.2.1.33
   2-Isopropylmalate <=> H2O + 2-Isopropylmaleate  (cytosol)
   Genes: MCUP_RS06140 or MCUP_RS06145 or (MCUP_RS06140 and MCUP_RS06145)

3. 3-Isopropylmalate hydro-lyase, EC 4.2.1.33
   3-Isopropylmalate <=> H2O + 2-Isopropylmaleate  (cytosol)
   Genes: MCUP_RS06140 or MCUP_RS06145 or (MCUP_RS06140 and MCUP_RS06145)

4. (S)-2-Aceto-2-hydroxybutanoate:NADP+ oxidoreductase (isomerizing), EC 1.1.1.86, 5.4.99.3
   2-Aceto-2-hydroxybutanoate <=> (R)-3-Hydroxy-3-methyl-2-oxopentanoate  (cytosol)
   Genes: ilvC

5. (R)-2,3-Dihydroxy-3-methylpentanoate:NADP+ oxidoreductase (isomerizing), EC 1.1.1.86
   NADP + 2,3-Dihydroxy-3-methylvalerate <=> NADPH + H+ + (R)-3-Hydroxy-3-methyl-2-oxopentanoate  (cytosol)
   Genes: ilvC

6. 3-Isopropylmalate:NAD+ oxidoreductase, EC 1.1.1.85
   NAD + 3-Isopropylmalate <=> NADH + H+ + 2-isopropyl-3-oxosuccinate  (cytosol)
   Genes: MCUP_RS09345

7. (R)-2,3-Dihydroxy-3-methylpentanoate hydro-lyase, EC 4.2.1.9
   2,3-Dihydroxy-3-methylvalerate => H2O + 3MOP  (cytosol)
   Genes: ilvD

8. (R)-2,3-Dihydroxy-3-methylbutanoate:NADP+ oxidoreductase (isomerizing), EC 1.1.1.86
   NADP + 2,3-Dihydroxy-isovalerate <=> NADPH + H+ + 2-Oxo-3-hydroxyisovalerate  (cytosol)
   Genes: ilvC

Genes: MCUP_RS06935, ilvC, MCUP_RS06140, MCUP_RS06145, MCUP_RS09345, ilvD

Subsystem: Valine, leucine and isoleucine biosynthesis